Organism: Musa acuminata
Source: BananaCyc enzyme list, placed on PMN pathways by enzyme name (computationally predicted pathway/genome database)

Reactions in order:
1. an acetoacetyl-[acp] + NADPH + H+ => a (3R)-3-hydroxybutanoyl-[acp] + NADP+ (EC 1.1.1.100)
   no enzyme is linked to this step in the database
2. a (3R)-3-hydroxybutanoyl-[acp] => H2O + a (2E)-but-2-enoyl-[acp] (EC 4.2.1.59)
   no enzyme is linked to this step in the database
3. a (2E)-but-2-enoyl-[acp] + NADPH + H+ => a butanoyl-[acp] + NADP+ (EC 1.3.1.39, 1.3.1.10)
   no enzyme is linked to this step in the database
4. a butanoyl-[acp] + a malonyl-[acp] + H+ => a 3-oxohexanoyl-[acp] + CO2 + a soluble [acyl-carrier protein] (EC 2.3.1.179, 2.3.1.41)
   no enzyme is linked to this step in the database
5. a 3-oxohexanoyl-[acp] + NADPH + H+ => a (3R)-3-hydroxyhexanoyl-[acp] + NADP+ (EC 1.1.1.100)
   no enzyme is linked to this step in the database
6. a (3R)-3-hydroxyhexanoyl-[acp] => a (2E)-hex-2-enoyl-[acp] + H2O (EC 4.2.1.59)
   no enzyme is linked to this step in the database
7. a (2E)-hex-2-enoyl-[acp] + NADPH + H+ => a hexanoyl-[acp] + NADP+ (EC 1.3.1.39, 1.3.1.10)
   no enzyme is linked to this step in the database
8. a hexanoyl-[acp] + a malonyl-[acp] + H+ => a 3-oxooctanoyl-[acp] + CO2 + a soluble [acyl-carrier protein] (EC 2.3.1.179, 2.3.1.41)
   no enzyme is linked to this step in the database
9. a 3-oxooctanoyl-[acp] + NADPH + H+ => a (3R)-3-hydroxyoctanoyl-[acp] + NADP+ (EC 1.1.1.100)
   no enzyme is linked to this step in the database
10. a (3R)-3-hydroxyoctanoyl-[acp] => a (2E)-oct-2-enoyl-[acp] + H2O (EC 4.2.1.59)
   no enzyme is linked to this step in the database
11. a (2E)-oct-2-enoyl-[acp] + NADPH + H+ => an octanoyl-[acp] + NADP+ (EC 1.3.1.39, 1.3.1.10)
   no enzyme is linked to this step in the database
12. an octanoyl-[acp] + a malonyl-[acp] + H+ => a 3-oxodecanoyl-[acp] + CO2 + a soluble [acyl-carrier protein] (EC 2.3.1.179, 2.3.1.41)
   no enzyme is linked to this step in the database
13. a 3-oxodecanoyl-[acp] + NADPH + H+ => a (3R)-3-hydroxydecanoyl-[acp] + NADP+ (EC 1.1.1.100)
   no enzyme is linked to this step in the database
14. a (3R)-3-hydroxydecanoyl-[acp] => a (2E)-dec-2-enoyl-[acp] + H2O (EC 4.2.1.59)
   no enzyme is linked to this step in the database
15. a (2E)-dec-2-enoyl-[acp] + NADPH + H+ => a decanoyl-[acp] + NADP+ (EC 1.3.1.104, 1.3.1.10, 1.3.1.39)
   no enzyme is linked to this step in the database
16. a decanoyl-[acp] + a malonyl-[acp] + H+ => a 3-oxododecanoyl-[acp] + CO2 + a soluble [acyl-carrier protein] (EC 2.3.1.179, 2.3.1.41)
   no enzyme is linked to this step in the database
17. a 3-oxododecanoyl-[acp] + NADPH + H+ => a (3R)-3-hydroxydodecanoyl-[acp] + NADP+ (EC 1.1.1.100)
   no enzyme is linked to this step in the database
18. a (3R)-3-hydroxydodecanoyl-[acp] => a (2E)-dodec-2-enoyl-[acp] + H2O (EC 4.2.1.59)
   no enzyme is linked to this step in the database
19. a (2E)-dodec-2-enoyl-[acp] + NADPH + H+ => a dodecanoyl-[acp] + NADP+ (EC 1.3.1.104, 1.3.1.10, 1.3.1.39)
   no enzyme is linked to this step in the database
20. a dodecanoyl-[acp] + a malonyl-[acp] + H+ => a 3-oxotetradecanoyl-[acp] + CO2 + a soluble [acyl-carrier protein] (EC 2.3.1.41, 2.3.1.179)
   no enzyme is linked to this step in the database
21. a 3-oxotetradecanoyl-[acp] + NADPH + H+ => a (3R)-3-hydroxytetradecanoyl-[acp] + NADP+ (EC 1.1.1.100)
   no enzyme is linked to this step in the database
22. a (3R)-3-hydroxytetradecanoyl-[acp] => a (2E)-tetradec-2-enoyl-[acp] + H2O (EC 4.2.1.59)
   no enzyme is linked to this step in the database
23. a (2E)-tetradec-2-enoyl-[acp] + NADPH + H+ => a myristoyl-[acp] + NADP+ (EC 1.3.1.104, 1.3.1.10, 1.3.1.39)
   no enzyme is linked to this step in the database
24. a myristoyl-[acp] + a malonyl-[acp] + H+ => a 3-oxohexadecanoyl-[acp] + CO2 + a soluble [acyl-carrier protein] (EC 2.3.1.179, 2.3.1.41)
   no enzyme is linked to this step in the database
25. a 3-oxohexadecanoyl-[acp] + NADPH + H+ => a (3R)-3-hydroxyhexadecanoyl-[acp] + NADP+ (EC 1.1.1.100)
   no enzyme is linked to this step in the database
26. a (3R)-3-hydroxyhexadecanoyl-[acp] => H2O + a (2E)-hexadec-2-enoyl-[acp] (EC 4.2.1.59)
   no enzyme is linked to this step in the database
27. a (2E)-hexadec-2-enoyl-[acp] + NADPH + H+ => a palmitoyl-[acp] + NADP+ (EC 1.3.1.104, 1.3.1.10, 1.3.1.39)
   no enzyme is linked to this step in the database
28. a palmitoyl-[acp] + H2O => palmitate + a soluble [acyl-carrier protein] + H+ (EC 3.1.2.14)
   enzyme: palmitoyl-[acyl-carrier-protein] hydrolase, encoded by MA01_G22230
29. palmitate + coenzyme A + ATP => palmitoyl-CoA + diphosphate + AMP (EC 6.2.1.3)
   enzyme: palmitate-CoA ligase, encoded by MA01_G06730, MA11_G10410, MA06_G15820, MA03_G33250, MA02_G10050, MA07_G28700, MA08_G10580, MA08_G24810, MA08_G30770, MA00_G04540

Genes (11): MA01_G22230, MA01_G06730, MA11_G10410, MA06_G15820, MA03_G33250, MA02_G10050, MA07_G28700, MA08_G10580, MA08_G24810, MA08_G30770, MA00_G04540

This is the pathway palmitate biosynthesis III

Identifier: PWY-8279
Pathway class: Palmitate Biosynthesis
Linked pathways: an acetoacetyl-[acp] -> fatty acid biosynthesis initiation I
Evidence in the reference record: computational
